RNA biosynthesis > RNA polymerase II-dependent transcription > transcription co-activation > TFIId complex > component TAF7
Tripterygium wilfordii, MapMan bin assignment (PLAZA 5.0)

Identifier: 15.3.4.2.5
Parent bin: RNA biosynthesis > RNA polymerase II-dependent transcription > transcription co-activation > TFIId complex

Genes assigned to this bin (1):
- TWI60G1521
